A KEGG organism pathway
Organism: Paenibacillus spongiae (Prokaryotes > Bacteria > Bacilli > Paenibacillus)
The steps and any description are KEGG's general ones. This genome's genes are matched to them by orthology.

Reactions:
- Propanoyl-CoA <=> Propenoyl-CoA. Electron-transferring flavoprotein + Propanoyl-CoA <=> Reduced electron-transferring flavoprotein + Propenoyl-CoA (R04432, EC 1.3.8.1). Catalysed by butyryl-CoA dehydrogenase: L1F29_12875.
- 3-Oxopropanoate => Acetyl-CoA. 3-Oxopropanoate + CoA + NAD+ <=> Acetyl-CoA + CO2 + NADH + H+ (R00705, EC 1.2.1.18, 1.2.1.27). Catalysed by malonate-semialdehyde dehydrogenase (acetylating) / methylmalonate-semialdehyde dehydrogenase: L1F29_06110.
- 3-Oxopropanoate => Acetyl-CoA. 3-Oxopropanoate + CoA + NADP+ <=> Acetyl-CoA + CO2 + NADPH + H+ (R00706, EC 1.2.1.18). Catalysed by malonate-semialdehyde dehydrogenase (acetylating) / methylmalonate-semialdehyde dehydrogenase: L1F29_06110.
- Oxaloacetate + Propanoyl-CoA <=> 2-Methylcitrate. 2-Methylcitrate + CoA <=> Propanoyl-CoA + Oxaloacetate + H2O (R00931, EC 2.3.3.5). Catalysed by 2-methylcitrate synthase: citZ (L1F29_08815), prpC (L1F29_12900).
- 2-Methylcitrate => (Z)-But-2-ene-1,2,3-tricarboxylate. 2-Methylcitrate <=> (Z)-But-2-ene-1,2,3-tricarboxylate + H2O (R04424, EC 4.2.1.79). Catalysed by 2-methylcitrate dehydratase: L1F29_12905.
- (Z)-But-2-ene-1,2,3-tricarboxylate <=> (2S,3R)-3-Hydroxybutane-1,2,3-tricarboxylate. (2S,3R)-3-Hydroxybutane-1,2,3-tricarboxylate <=> (Z)-But-2-ene-1,2,3-tricarboxylate + H2O (R04425, EC 4.2.1.99). Catalysed by aconitate hydratase A / 2-methylisocitrate dehydratase: acnA (L1F29_03195).
- (2S,3R)-3-Hydroxybutane-1,2,3-tricarboxylate <=> Succinate. (2S,3R)-3-Hydroxybutane-1,2,3-tricarboxylate <=> Pyruvate + Succinate (R00409, EC 4.1.3.30). Catalysed by methylisocitrate lyase: prpB (L1F29_12895).
- Propanoyl-CoA <=> Propionyladenylate. Propionyladenylate + CoA <=> AMP + Propanoyl-CoA (R00926, EC 6.2.1.1). Catalysed by acetyl-CoA synthetase: acsA (L1F29_20685).
- Propionyladenylate <=> Propanoate. ATP + Propanoate <=> Diphosphate + Propionyladenylate (R01354, EC 6.2.1.1). Catalysed by acetyl-CoA synthetase: acsA.
- Propanoyl-CoA => 2-Oxobutanoate. 2 Oxidized ferredoxin + 2-Oxobutanoate + CoA <=> 2 Reduced ferredoxin + Propanoyl-CoA + CO2 + 2 H+ (R01199, EC 1.2.7.1). Catalysed by pyruvate ferredoxin oxidoreductase alpha subunit: L1F29_19415; pyruvate ferredoxin oxidoreductase gamma subunit: L1F29_19420.
- Propanoyl phosphate <=> Propanoyl-CoA. Propanoyl-CoA + Orthophosphate <=> Propanoyl phosphate + CoA (R00921, EC 2.3.1.8). Catalysed by putative phosphotransacetylase: L1F29_01055, L1F29_12430.
- 2-Oxobutanoate <=> Propanoyl-CoA. 2-Oxobutanoate + CoA <=> Propanoyl-CoA + Formate (R06987, EC 2.3.1.54). Catalysed by formate C-acetyltransferase: pflB (L1F29_18705).
- Thiamin diphosphate + 2-Oxobutanoate => 2-(alpha-Hydroxypropyl)thiamine diphosphate. 2-Oxobutanoate + Thiamin diphosphate <=> 2-(alpha-Hydroxypropyl)thiamine diphosphate + CO2 (R10996, EC 1.2.4.4). Catalysed by 2-oxoisovalerate dehydrogenase E1 component subunit alpha: L1F29_11055; 2-oxoisovalerate dehydrogenase E1 component subunit beta: L1F29_11060.
- 2-(alpha-Hydroxypropyl)thiamine diphosphate + Enzyme N6-(lipoyl)lysine <=> Enzyme N6-(S-propyldihydrolipoyl)lysine + Thiamin diphosphate (R10997, EC 1.2.4.4). Catalysed by 2-oxoisovalerate dehydrogenase E1 component subunit alpha: L1F29_11055; 2-oxoisovalerate dehydrogenase E1 component subunit beta: L1F29_11060.
- Enzyme N6-(S-propyldihydrolipoyl)lysine => Enzyme N6-(dihydrolipoyl)lysine + Propanoyl-CoA. Propanoyl-CoA + Enzyme N6-(dihydrolipoyl)lysine <=> CoA + Enzyme N6-(S-propyldihydrolipoyl)lysine (R10998, EC 2.3.1.168). Catalysed by 2-oxoisovalerate dehydrogenase E2 component (dihydrolipoyl transacylase): L1F29_11065, L1F29_12915.
- Enzyme N6-(dihydrolipoyl)lysine => Enzyme N6-(lipoyl)lysine. Enzyme N6-(dihydrolipoyl)lysine + NAD+ <=> Enzyme N6-(lipoyl)lysine + NADH + H+ (R07618, EC 1.8.1.4). Catalysed by dihydrolipoyl dehydrogenase: lpdA (L1F29_11050), lpdA (L1F29_19515).
- Propanoate <=> Propanoyl phosphate. ATP + Propanoate <=> ADP + Propanoyl phosphate (R01353, EC 2.7.2.1). Catalysed by acetate kinase: L1F29_11705.
- Propenoyl-CoA => Propanoyl-CoA. Propanoyl-CoA + NADP+ <=> Propenoyl-CoA + NADPH + H+ (R00919, EC 1.3.1.-). Catalysed by acrylyl-CoA reductase (NADPH): L1F29_07715.
- Acetyl-CoA => Malonyl-CoA. ATP + Acetyl-CoA + HCO3- <=> ADP + Orthophosphate + Malonyl-CoA (R00742, EC 6.4.1.2). Catalysed by acetyl-CoA carboxylase, biotin carboxylase subunit: accC (L1F29_10930); acetyl-CoA carboxylase carboxyl transferase subunit alpha: L1F29_08780; acetyl-CoA carboxylase carboxyl transferase subunit beta: accD (L1F29_08775); acetyl-CoA carboxylase biotin carboxyl carrier protein: accB (L1F29_10925).
- (S)-Methylmalonate semialdehyde => Propanoyl-CoA. (S)-Methylmalonate semialdehyde + CoA + NAD+ <=> Propanoyl-CoA + CO2 + NADH + H+ (R00935, EC 1.2.1.27). Catalysed by malonate-semialdehyde dehydrogenase (acetylating) / methylmalonate-semialdehyde dehydrogenase: L1F29_06110.
- Succinate <=> Succinyl-CoA. ATP + Succinate + CoA <=> ADP + Orthophosphate + Succinyl-CoA (R00405, EC 6.2.1.5). Catalysed by succinyl-CoA synthetase alpha subunit: sucD (L1F29_11950); succinyl-CoA synthetase beta subunit: sucC (L1F29_11945).
- Glycerone phosphate => Methylglyoxal. Glycerone phosphate <=> Methylglyoxal + Orthophosphate (R01016, EC 4.2.3.3). Catalysed by methylglyoxal synthase: mgsA (L1F29_01560), mgsA (L1F29_11625).
- (S)-Lactaldehyde <=> Methylglyoxal. (S)-Lactaldehyde + NADP+ <=> Methylglyoxal + NADPH + H+ (R02260, EC 1.1.1.283). Catalysed by methylglyoxal/glyoxal reductase: L1F29_20840, L1F29_33225.

This pathway is Propanoate metabolism - Paenibacillus spongiae.
KEGG pathway pspn00640
Class: Metabolism > Carbohydrate metabolism

Modules complete in this genome:
- Methylcitrate cycle (M00982)
